Pathway: Streptomycin biosynthesis - Marinobacter similis
KEGG pathway msx00521
Organism: Marinobacter similis (Prokaryotes > Bacteria > other Gammaproteobacteria > Marinobacter)
Genes are placed on KEGG's reference pathway by orthology. The organism may not use every step.
Class: Metabolism > Biosynthesis of other secondary metabolites

dTDP-L-Rha biosynthesis, Glc-1P => dTDP-L-Rha (module M00793, partly present)
Step 1: D-Glucose 1-phosphate => dTDP-glucose. Reaction R02328. No gene is listed for this step.
Step 2: dTDP-glucose => dTDP-4-oxo-6-deoxy-D-glucose. dTDP-glucose <=> dTDP-4-oxo-6-deoxy-D-glucose + H2O (R06513, EC 4.2.1.46). Catalysed by dTDP-glucose 4,6-dehydratase: AU14_12585, AU14_12650.
Step 3: dTDP-4-oxo-6-deoxy-D-glucose <=> dTDP-4-dehydro-beta-L-rhamnose (R06514, EC 5.1.3.13). Catalysed by dTDP-4-dehydrorhamnose 3,5-epimerase: AU14_12600, AU14_12700.
Step 4: dTDP-4-dehydro-beta-L-rhamnose => dTDP-L-rhamnose. dTDP-L-rhamnose + NADP+ <=> dTDP-4-dehydro-beta-L-rhamnose + NADPH + H+ (R02777, EC 1.1.1.133). Catalysed by dTDP-4-dehydrorhamnose reductase: AU14_09095, AU14_12590.

Further reactions
* 1D-myo-Inositol 3-phosphate => myo-Inositol. 1D-myo-Inositol 3-phosphate + H2O <=> myo-Inositol + Orthophosphate (R01187, EC 3.1.3.25). Catalysed by myo-inositol-1(or 4)-monophosphatase: AU14_08510, AU14_03145.
* D-Glucose => D-Glucose 6-phosphate. ATP + D-Glucose <=> ADP + D-Glucose 6-phosphate (R00299, EC 2.7.1.2). Catalysed by glucokinase: AU14_14365.
